Organism: Zoysia pacifica
Source: PlantRegMap (part 8 of 17)

Genes with the motif in their promoter, continued:
Zpz_sc00713.1.g00140.1.am.mk Zpz_sc00713.1.g00150.1.am.mk Zpz_sc00713.1.g00220.1.am.mk Zpz_sc00713.1.g00230.1.am.mk Zpz_sc00713.1.g00250.1.sm.mkhc Zpz_sc00713.1.g00260.1.am.mk Zpz_sc00713.1.g00270.1.am.mk Zpz_sc00714.1.g00010.1.am.mkhc Zpz_sc00714.1.g00030.1.am.mkhc Zpz_sc00714.1.g00050.1.sm.mk Zpz_sc00714.1.g00120.1.sm.mk Zpz_sc00714.1.g00190.1.am.mkhc Zpz_sc00714.1.g00200.1.am.mk Zpz_sc00714.1.g00210.1.sm.mk Zpz_sc00714.1.g00220.1.sm.mkhc Zpz_sc00714.1.g00250.1.sm.mkhc Zpz_sc00714.1.g00270.1.sm.mk Zpz_sc00715.1.g00040.1.sm.mkhc Zpz_sc00716.1.g00030.1.am.mkhc Zpz_sc00716.1.g00040.1.sm.mk Zpz_sc00716.1.g00050.1.sm.mkhc Zpz_sc00716.1.g00070.1.am.mk Zpz_sc00716.1.g00150.1.sm.mkhc Zpz_sc00717.1.g00030.1.am.mk Zpz_sc00717.1.g00050.1.am.mk
Zpz_sc00717.1.g00060.1.sm.mkhc Zpz_sc00717.1.g00090.1.sm.mkhc Zpz_sc00717.1.g00120.1.es.mkhc Zpz_sc00717.1.g00130.1.sm.mkhc Zpz_sc00717.1.g00190.1.am.mk Zpz_sc00717.1.g00200.1.sm.mkhc Zpz_sc00717.1.g00210.1.sm.mk Zpz_sc00717.1.g00250.1.sm.mk Zpz_sc00717.1.g00260.1.es.mkhc Zpz_sc00717.1.g00300.1.sm.mk Zpz_sc00717.1.g00310.1.am.mk Zpz_sc00717.1.g00350.1.am.mkhc Zpz_sc00718.1.g00040.1.sm.mk Zpz_sc00719.1.g00020.1.am.mk Zpz_sc00719.1.g00030.1.sm.mk Zpz_sc00719.1.g00060.1.sm.mkhc Zpz_sc00719.1.g00110.1.am.mk Zpz_sc00719.1.g00130.1.sm.mkhc Zpz_sc00719.1.g00150.1.am.mk Zpz_sc00719.1.g00190.1.sm.mk Zpz_sc00719.1.g00220.1.am.mk Zpz_sc00720.1.g00010.1.sm.mk Zpz_sc00720.1.g00020.1.am.mkhc Zpz_sc00720.1.g00060.1.am.mk Zpz_sc00720.1.g00120.1.am.mk
Zpz_sc00721.1.g00020.1.sm.mk Zpz_sc00721.1.g00140.1.sm.mkhc Zpz_sc00721.1.g00160.1.sm.mk Zpz_sc00721.1.g00170.1.am.mk Zpz_sc00721.1.g00190.1.am.mk Zpz_sc00721.1.g00220.1.sm.mk Zpz_sc00721.1.g00260.1.sm.mk Zpz_sc00721.1.g00270.1.sm.mkhc Zpz_sc00721.1.g00290.1.am.mk Zpz_sc00721.1.g00300.1.sm.mk Zpz_sc00722.1.g00080.1.sm.mk Zpz_sc00722.1.g00090.1.sm.mkhc Zpz_sc00722.1.g00130.1.sm.mkhc Zpz_sc00723.1.g00080.1.sm.mk Zpz_sc00724.1.g00030.1.am.mk Zpz_sc00724.1.g00040.1.am.mk Zpz_sc00724.1.g00050.1.sm.mkhc Zpz_sc00724.1.g00130.1.sm.mkhc Zpz_sc00724.1.g00140.1.sm.mkhc Zpz_sc00725.1.g00050.1.am.mk Zpz_sc00725.1.g00060.1.sm.mk Zpz_sc00725.1.g00120.1.sm.mkhc Zpz_sc00725.1.g00180.1.am.mk Zpz_sc00725.1.g00270.1.am.mkhc Zpz_sc00725.1.g00280.1.sm.mkhc
Zpz_sc00727.1.g00010.1.am.mk Zpz_sc00727.1.g00020.1.am.mk Zpz_sc00727.1.g00050.1.sm.mk Zpz_sc00727.1.g00070.1.sm.mk Zpz_sc00727.1.g00100.1.sm.mk Zpz_sc00727.1.g00110.1.sm.mkhc Zpz_sc00727.1.g00120.1.sm.mk Zpz_sc00727.1.g00130.1.sm.mk Zpz_sc00727.1.g00140.1.am.mk Zpz_sc00727.1.g00180.1.sm.mkhc Zpz_sc00727.1.g00200.1.sm.mkhc Zpz_sc00728.1.g00110.1.sm.mkhc Zpz_sc00729.1.g00050.1.am.mk Zpz_sc00730.1.g00090.1.am.mkhc Zpz_sc00730.1.g00100.1.am.mk Zpz_sc00730.1.g00120.1.sm.mkhc Zpz_sc00730.1.g00140.1.sm.mkhc Zpz_sc00730.1.g00170.1.am.mk Zpz_sc00730.1.g00240.1.am.mk Zpz_sc00730.1.g00250.1.am.mk Zpz_sc00730.1.g00260.1.sm.mk Zpz_sc00730.1.g00270.1.am.mk Zpz_sc00731.1.g00030.1.am.mk Zpz_sc00732.1.g00050.1.sm.mk Zpz_sc00732.1.g00110.1.sm.mkhc
Zpz_sc00732.1.g00140.1.sm.mkhc Zpz_sc00733.1.g00020.1.am.mk Zpz_sc00733.1.g00110.1.sm.mkhc Zpz_sc00733.1.g00180.1.sm.mkhc Zpz_sc00733.1.g00200.1.am.mk Zpz_sc00733.1.g00210.1.am.mk Zpz_sc00733.1.g00270.1.sm.mkhc Zpz_sc00733.1.g00280.1.am.mk Zpz_sc00734.1.g00020.1.sm.mkhc Zpz_sc00734.1.g00030.1.am.mk Zpz_sc00734.1.g00050.1.sm.mkhc Zpz_sc00734.1.g00070.1.am.mk Zpz_sc00734.1.g00080.1.sm.mk Zpz_sc00734.1.g00110.1.am.mk Zpz_sc00734.1.g00120.1.sm.mkhc Zpz_sc00735.1.g00090.1.am.mk Zpz_sc00735.1.g00100.1.am.mk Zpz_sc00735.1.g00110.1.sm.mk Zpz_sc00735.1.g00220.1.sm.mk Zpz_sc00735.1.g00230.1.sm.mkhc Zpz_sc00735.1.g00240.1.am.mk Zpz_sc00736.1.g00050.1.es.mkhc Zpz_sc00737.1.g00050.1.am.mk Zpz_sc00737.1.g00070.1.am.mk Zpz_sc00738.1.g00010.1.am.mk
Zpz_sc00738.1.g00020.1.sm.mkhc Zpz_sc00738.1.g00040.1.sm.mkhc Zpz_sc00738.1.g00060.1.sm.mkhc Zpz_sc00738.1.g00090.1.sm.mkhc Zpz_sc00738.1.g00100.1.sm.mkhc Zpz_sc00738.1.g00130.1.am.mk Zpz_sc00738.1.g00140.1.am.mk Zpz_sc00738.1.g00180.1.am.mk Zpz_sc00738.1.g00190.1.am.mk Zpz_sc00738.1.g00220.1.am.mk Zpz_sc00739.1.g00040.1.sm.mk Zpz_sc00740.1.g00020.1.am.mk Zpz_sc00740.1.g00040.1.am.mk Zpz_sc00740.1.g00050.1.am.mk Zpz_sc00740.1.g00100.1.am.mk Zpz_sc00740.1.g00300.1.am.mk Zpz_sc00740.1.g00340.1.sm.mkhc Zpz_sc00743.1.g00040.1.am.mk Zpz_sc00744.1.g00120.1.sm.mkhc Zpz_sc00744.1.g00130.1.sm.mk Zpz_sc00744.1.g00140.1.sm.mk Zpz_sc00744.1.g00150.1.am.mk Zpz_sc00745.1.g00010.1.sm.mk Zpz_sc00745.1.g00030.1.es.mkhc Zpz_sc00745.1.g00070.1.sm.mk
Zpz_sc00745.1.g00090.1.sm.mk Zpz_sc00745.1.g00230.1.sm.mkhc Zpz_sc00745.1.g00250.1.sm.mkhc Zpz_sc00746.1.g00030.1.am.mk Zpz_sc00746.1.g00070.1.sm.mkhc Zpz_sc00746.1.g00130.1.sm.mkhc Zpz_sc00746.1.g00140.1.am.mk Zpz_sc00746.1.g00160.1.am.mk Zpz_sc00746.1.g00210.1.sm.mkhc Zpz_sc00746.1.g00220.1.am.mk Zpz_sc00746.1.g00240.1.am.mk Zpz_sc00747.1.g00070.1.sm.mk Zpz_sc00748.1.g00070.1.es.mkhc Zpz_sc00749.1.g00060.1.am.mk Zpz_sc00750.1.g00030.1.sm.mkhc Zpz_sc00750.1.g00040.1.am.mk Zpz_sc00751.1.g00120.1.am.mk Zpz_sc00751.1.g00150.1.sm.mk Zpz_sc00751.1.g00160.1.am.mk Zpz_sc00752.1.g00040.1.sm.mk Zpz_sc00752.1.g00050.1.am.mk Zpz_sc00752.1.g00060.1.sm.mkhc Zpz_sc00753.1.g00010.1.sm.mk Zpz_sc00753.1.g00020.1.sm.mk Zpz_sc00753.1.g00070.1.am.mk
Zpz_sc00754.1.g00080.1.sm.mk Zpz_sc00755.1.g00020.1.sm.mk Zpz_sc00756.1.g00030.1.am.mk Zpz_sc00756.1.g00110.1.am.mk Zpz_sc00756.1.g00170.1.am.mk Zpz_sc00756.1.g00180.1.am.mk Zpz_sc00757.1.g00030.1.sm.mk Zpz_sc00758.1.g00010.1.am.mk Zpz_sc00758.1.g00020.1.am.mk Zpz_sc00758.1.g00030.1.am.mk Zpz_sc00758.1.g00120.1.am.mk Zpz_sc00759.1.g00100.1.sm.mk Zpz_sc00759.1.g00120.1.sm.mkhc Zpz_sc00759.1.g00130.1.sm.mkhc Zpz_sc00760.1.g00050.1.am.mk Zpz_sc00760.1.g00160.1.sm.mk Zpz_sc00760.1.g00170.1.sm.mk Zpz_sc00760.1.g00230.1.sm.mk Zpz_sc00760.1.g00240.1.sm.mkhc Zpz_sc00760.1.g00290.1.am.mk Zpz_sc00760.1.g00300.1.am.mk Zpz_sc00760.1.g00350.1.sm.mkhc Zpz_sc00760.1.g00370.1.am.mk Zpz_sc00761.1.g00100.1.sm.mkhc Zpz_sc00761.1.g00190.1.am.mk
Zpz_sc00761.1.g00250.1.am.mk Zpz_sc00762.1.g00020.1.am.mkhc Zpz_sc00763.1.g00070.1.sm.mkhc Zpz_sc00763.1.g00080.1.sm.mk Zpz_sc00763.1.g00100.1.sm.mkhc Zpz_sc00763.1.g00160.1.sm.mk Zpz_sc00763.1.g00180.1.sm.mkhc Zpz_sc00763.1.g00190.1.sm.mk Zpz_sc00764.1.g00040.1.sm.mkhc Zpz_sc00764.1.g00050.1.sm.mk Zpz_sc00764.1.g00060.1.sm.mk Zpz_sc00764.1.g00070.1.sm.mkhc Zpz_sc00764.1.g00090.1.sm.mkhc Zpz_sc00764.1.g00100.1.sm.mk Zpz_sc00764.1.g00110.1.sm.mk Zpz_sc00764.1.g00120.1.am.mk Zpz_sc00764.1.g00160.1.am.mk Zpz_sc00764.1.g00170.1.am.mkhc Zpz_sc00764.1.g00190.1.am.mk Zpz_sc00764.1.g00210.1.sm.mkhc Zpz_sc00764.1.g00220.1.sm.mkhc Zpz_sc00764.1.g00230.1.sm.mk Zpz_sc00764.1.g00240.1.am.mk Zpz_sc00764.1.g00260.1.sm.mk Zpz_sc00764.1.g00290.1.am.mk
Zpz_sc00764.1.g00300.1.am.mk Zpz_sc00765.1.g00110.1.sm.mk Zpz_sc00765.1.g00170.1.sm.mkhc Zpz_sc00765.1.g00200.1.sm.mkhc Zpz_sc00765.1.g00240.1.sm.mk Zpz_sc00766.1.g00090.1.am.mk Zpz_sc00766.1.g00110.1.am.mk Zpz_sc00766.1.g00150.1.am.mkhc Zpz_sc00767.1.g00010.1.sm.mkhc Zpz_sc00767.1.g00030.1.sm.mk Zpz_sc00767.1.g00040.1.am.mk Zpz_sc00767.1.g00050.1.sm.mkhc Zpz_sc00767.1.g00060.1.am.mk Zpz_sc00767.1.g00070.1.am.mk Zpz_sc00767.1.g00120.1.am.mk Zpz_sc00767.1.g00140.1.sm.mk Zpz_sc00768.1.g00010.1.am.mk Zpz_sc00768.1.g00060.1.am.mk Zpz_sc00768.1.g00160.1.sm.mk Zpz_sc00768.1.g00190.1.sm.mkhc Zpz_sc00769.1.g00030.1.am.mkhc Zpz_sc00769.1.g00070.1.sm.mk Zpz_sc00769.1.g00080.1.am.mk Zpz_sc00769.1.g00090.1.am.mk Zpz_sc00769.1.g00170.1.sm.mkhc
Zpz_sc00770.1.g00010.1.am.mk Zpz_sc00770.1.g00060.1.am.mk Zpz_sc00770.1.g00110.1.sm.mk Zpz_sc00771.1.g00120.1.sm.mk Zpz_sc00771.1.g00190.1.sm.mk Zpz_sc00772.1.g00010.1.am.mk Zpz_sc00772.1.g00150.1.sm.mkhc Zpz_sc00772.1.g00160.1.sm.mkhc Zpz_sc00772.1.g00220.1.am.mk Zpz_sc00773.1.g00010.1.sm.mk Zpz_sc00773.1.g00020.1.sm.mkhc Zpz_sc00773.1.g00150.1.sm.mkhc Zpz_sc00774.1.g00010.1.am.mk Zpz_sc00774.1.g00020.1.am.mk Zpz_sc00774.1.g00060.1.sm.mkhc Zpz_sc00774.1.g00110.1.am.mk Zpz_sc00774.1.g00160.1.sm.mkhc Zpz_sc00774.1.g00210.1.am.mk Zpz_sc00774.1.g00220.1.sm.mkhc Zpz_sc00774.1.g00240.1.sm.mkhc Zpz_sc00774.1.g00260.1.sm.mkhc Zpz_sc00774.1.g00300.1.am.mk Zpz_sc00775.1.g00010.1.am.mk Zpz_sc00775.1.g00020.1.am.mk Zpz_sc00775.1.g00190.1.sm.mkhc
Zpz_sc00777.1.g00030.1.sm.mk Zpz_sc00777.1.g00040.1.sm.mkhc Zpz_sc00777.1.g00090.1.am.mk Zpz_sc00778.1.g00010.1.am.mk Zpz_sc00778.1.g00080.1.sm.mkhc Zpz_sc00778.1.g00100.1.am.mk Zpz_sc00778.1.g00110.1.sm.mk Zpz_sc00778.1.g00140.1.sm.mkhc Zpz_sc00778.1.g00200.1.sm.mk Zpz_sc00778.1.g00210.1.am.mk Zpz_sc00778.1.g00220.1.am.mk Zpz_sc00779.1.g00080.1.sm.mk Zpz_sc00779.1.g00090.1.am.mkhc Zpz_sc00779.1.g00100.1.sm.mkhc Zpz_sc00779.1.g00120.1.sm.mk Zpz_sc00779.1.g00130.1.am.mk Zpz_sc00779.1.g00160.1.sm.mk Zpz_sc00779.1.g00230.1.sm.mkhc Zpz_sc00780.1.g00030.1.am.mk Zpz_sc00780.1.g00060.1.sm.mk Zpz_sc00780.1.g00120.1.sm.mkhc Zpz_sc00780.1.g00130.1.sm.mkhc Zpz_sc00780.1.g00160.1.sm.mk Zpz_sc00780.1.g00190.1.sm.mk Zpz_sc00780.1.g00200.1.am.mk
Zpz_sc00780.1.g00210.1.am.mk Zpz_sc00780.1.g00230.1.sm.mkhc Zpz_sc00780.1.g00250.1.sm.mk Zpz_sc00780.1.g00300.1.am.mk Zpz_sc00780.1.g00310.1.am.mk Zpz_sc00780.1.g00350.1.am.mk Zpz_sc00781.1.g00010.1.am.mk Zpz_sc00781.1.g00070.1.am.mk Zpz_sc00782.1.g00050.1.sm.mk Zpz_sc00782.1.g00060.1.sm.mkhc Zpz_sc00782.1.g00070.1.sm.mk Zpz_sc00782.1.g00140.1.sm.mkhc Zpz_sc00782.1.g00190.1.am.mk Zpz_sc00782.1.g00200.1.am.mk Zpz_sc00782.1.g00210.1.sm.mkhc Zpz_sc00782.1.g00220.1.am.mk Zpz_sc00782.1.g00270.1.sm.mkhc Zpz_sc00782.1.g00280.1.am.mk Zpz_sc00782.1.g00290.1.sm.mk Zpz_sc00783.1.g00030.1.sm.mk Zpz_sc00783.1.g00050.1.am.mk Zpz_sc00783.1.g00080.1.am.mkhc Zpz_sc00783.1.g00090.1.am.mk Zpz_sc00783.1.g00140.1.sm.mkhc Zpz_sc00783.1.g00170.1.sm.mk
Zpz_sc00783.1.g00180.1.am.mk Zpz_sc00783.1.g00190.1.am.mkhc Zpz_sc00783.1.g00200.1.sm.mk Zpz_sc00783.1.g00210.1.sm.mkhc Zpz_sc00783.1.g00250.1.am.mk Zpz_sc00784.1.g00020.1.sm.mk Zpz_sc00784.1.g00130.1.sm.mkhc Zpz_sc00785.1.g00140.1.am.mk Zpz_sc00785.1.g00180.1.am.mk Zpz_sc00785.1.g00200.1.sm.mkhc Zpz_sc00785.1.g00210.1.am.mk Zpz_sc00787.1.g00030.1.sm.mk Zpz_sc00787.1.g00060.1.es.mkhc Zpz_sc00787.1.g00070.1.am.mkhc Zpz_sc00787.1.g00080.1.sm.mkhc Zpz_sc00787.1.g00110.1.sm.mk Zpz_sc00787.1.g00130.1.am.mk Zpz_sc00788.1.g00030.1.sm.mkhc Zpz_sc00788.1.g00050.1.sm.mk Zpz_sc00788.1.g00060.1.am.mk Zpz_sc00788.1.g00070.1.am.mk Zpz_sc00788.1.g00130.1.sm.mkhc Zpz_sc00789.1.g00010.1.am.mk Zpz_sc00789.1.g00040.1.sm.mk Zpz_sc00789.1.g00050.1.am.mk
Zpz_sc00789.1.g00080.1.am.mk Zpz_sc00790.1.g00020.1.am.mkhc Zpz_sc00790.1.g00080.1.am.mkhc Zpz_sc00790.1.g00100.1.am.mk Zpz_sc00790.1.g00120.1.am.mk Zpz_sc00790.1.g00130.1.am.mk Zpz_sc00791.1.g00030.1.es.mkhc Zpz_sc00791.1.g00050.1.am.mk Zpz_sc00791.1.g00060.1.am.mk Zpz_sc00791.1.g00070.1.sm.mkhc Zpz_sc00791.1.g00080.1.sm.mkhc Zpz_sc00791.1.g00120.1.sm.mk Zpz_sc00791.1.g00140.1.sm.mkhc Zpz_sc00791.1.g00150.1.am.mk Zpz_sc00792.1.g00010.1.am.mk Zpz_sc00792.1.g00020.1.am.mk Zpz_sc00792.1.g00040.1.sm.mk Zpz_sc00792.1.g00050.1.am.mk Zpz_sc00792.1.g00060.1.sm.mk Zpz_sc00792.1.g00100.1.es.mkhc Zpz_sc00792.1.g00190.1.am.mk Zpz_sc00792.1.g00200.1.am.mk Zpz_sc00792.1.g00210.1.sm.mkhc Zpz_sc00792.1.g00220.1.am.mk Zpz_sc00792.1.g00230.1.am.mkhc
Zpz_sc00793.1.g00010.1.am.mk Zpz_sc00793.1.g00030.1.am.mk Zpz_sc00793.1.g00080.1.sm.mkhc Zpz_sc00793.1.g00100.1.sm.mk Zpz_sc00793.1.g00140.1.sm.mk Zpz_sc00793.1.g00170.1.sm.mkhc Zpz_sc00793.1.g00190.1.sm.mkhc Zpz_sc00793.1.g00200.1.sm.mk Zpz_sc00793.1.g00220.1.am.mk Zpz_sc00794.1.g00020.1.am.mk Zpz_sc00794.1.g00040.1.am.mk Zpz_sc00794.1.g00060.1.sm.mkhc Zpz_sc00794.1.g00070.1.am.mkhc Zpz_sc00794.1.g00080.1.sm.mk Zpz_sc00794.1.g00220.1.sm.mkhc Zpz_sc00794.1.g00230.1.am.mk Zpz_sc00794.1.g00240.1.sm.mkhc Zpz_sc00794.1.g00300.1.sm.mkhc Zpz_sc00795.1.g00010.1.sm.mk Zpz_sc00796.1.g00010.1.am.mk Zpz_sc00796.1.g00060.1.sm.mk Zpz_sc00796.1.g00080.1.sm.mkhc Zpz_sc00796.1.g00120.1.sm.mk Zpz_sc00796.1.g00130.1.sm.mkhc Zpz_sc00796.1.g00160.1.am.mk
Zpz_sc00796.1.g00170.1.sm.mkhc Zpz_sc00796.1.g00260.1.am.mkhc Zpz_sc00797.1.g00010.1.am.mk Zpz_sc00797.1.g00020.1.sm.mk Zpz_sc00797.1.g00090.1.sm.mk Zpz_sc00797.1.g00100.1.sm.mkhc Zpz_sc00797.1.g00110.1.am.mkhc Zpz_sc00797.1.g00160.1.am.mkhc Zpz_sc00797.1.g00170.1.sm.mkhc Zpz_sc00797.1.g00200.1.sm.mkhc Zpz_sc00797.1.g00250.1.sm.mkhc Zpz_sc00797.1.g00290.1.sm.mkhc Zpz_sc00798.1.g00110.1.sm.mk Zpz_sc00798.1.g00140.1.am.mk Zpz_sc00798.1.g00210.1.am.mk Zpz_sc00799.1.g00030.1.sm.mk Zpz_sc00800.1.g00070.1.am.mk Zpz_sc00800.1.g00080.1.am.mk Zpz_sc00800.1.g00110.1.am.mk Zpz_sc00800.1.g00130.1.am.mk Zpz_sc00800.1.g00230.1.am.mk Zpz_sc00800.1.g00240.1.am.mk Zpz_sc00800.1.g00250.1.sm.mkhc Zpz_sc00800.1.g00280.1.sm.mkhc Zpz_sc00800.1.g00310.1.sm.mk
Zpz_sc00800.1.g00320.1.sm.mkhc Zpz_sc00801.1.g00060.1.am.mk Zpz_sc00801.1.g00150.1.sm.mkhc Zpz_sc00801.1.g00170.1.sm.mkhc Zpz_sc00802.1.g00020.1.am.mk Zpz_sc00802.1.g00030.1.am.mk Zpz_sc00802.1.g00070.1.am.mk Zpz_sc00802.1.g00140.1.sm.mkhc Zpz_sc00802.1.g00150.1.sm.mkhc Zpz_sc00802.1.g00160.1.am.mkhc Zpz_sc00802.1.g00180.1.sm.mk Zpz_sc00802.1.g00190.1.am.mk Zpz_sc00802.1.g00220.1.am.mk Zpz_sc00802.1.g00260.1.sm.mkhc Zpz_sc00802.1.g00280.1.sm.mk Zpz_sc00802.1.g00300.1.sm.mk Zpz_sc00803.1.g00040.1.sm.mk Zpz_sc00803.1.g00060.1.sm.mkhc Zpz_sc00803.1.g00110.1.sm.mkhc Zpz_sc00803.1.g00160.1.am.mkhc Zpz_sc00803.1.g00170.1.am.mk Zpz_sc00803.1.g00180.1.sm.mkhc Zpz_sc00804.1.g00040.1.sm.mkhc Zpz_sc00804.1.g00120.1.sm.mk Zpz_sc00804.1.g00180.1.sm.mkhc
Zpz_sc00804.1.g00230.1.sm.mkhc Zpz_sc00804.1.g00240.1.sm.mk Zpz_sc00804.1.g00280.1.am.mk Zpz_sc00804.1.g00290.1.am.mkhc Zpz_sc00804.1.g00310.1.sm.mkhc Zpz_sc00805.1.g00060.1.sm.mkhc Zpz_sc00806.1.g00030.1.sm.mkhc Zpz_sc00806.1.g00040.1.am.mkhc Zpz_sc00807.1.g00130.1.sm.mk Zpz_sc00808.1.g00080.1.am.mk Zpz_sc00808.1.g00100.1.am.mk Zpz_sc00809.1.g00040.1.es.mkhc Zpz_sc00809.1.g00050.1.sm.mkhc Zpz_sc00809.1.g00080.1.sm.mkhc Zpz_sc00809.1.g00100.1.sm.mk Zpz_sc00809.1.g00110.1.am.mk Zpz_sc00809.1.g00120.1.sm.mkhc Zpz_sc00809.1.g00170.1.sm.mk Zpz_sc00810.1.g00090.1.am.mk Zpz_sc00811.1.g00070.1.am.mk Zpz_sc00811.1.g00150.1.sm.mk Zpz_sc00811.1.g00220.1.sm.mkhc Zpz_sc00811.1.g00300.1.sm.mkhc Zpz_sc00811.1.g00350.1.sm.mkhc Zpz_sc00811.1.g00360.1.sm.mkhc
Zpz_sc00812.1.g00010.1.am.mk Zpz_sc00812.1.g00060.1.am.mk Zpz_sc00812.1.g00090.1.sm.mkhc Zpz_sc00812.1.g00180.1.am.mk Zpz_sc00812.1.g00210.1.am.mk Zpz_sc00813.1.g00060.1.sm.mk Zpz_sc00814.1.g00030.1.am.mk Zpz_sc00814.1.g00060.1.sm.mkhc Zpz_sc00814.1.g00070.1.sm.mkhc Zpz_sc00814.1.g00100.1.sm.mkhc Zpz_sc00814.1.g00110.1.sm.mkhc Zpz_sc00814.1.g00150.1.sm.mkhc Zpz_sc00814.1.g00160.1.am.mkhc Zpz_sc00815.1.g00090.1.sm.mkhc Zpz_sc00815.1.g00100.1.am.mk Zpz_sc00816.1.g00010.1.am.mk Zpz_sc00816.1.g00020.1.sm.mkhc Zpz_sc00816.1.g00030.1.sm.mk Zpz_sc00816.1.g00040.1.am.mk Zpz_sc00817.1.g00120.1.sm.mk Zpz_sc00817.1.g00130.1.sm.mkhc Zpz_sc00817.1.g00160.1.sm.mk Zpz_sc00817.1.g00180.1.sm.mk Zpz_sc00817.1.g00200.1.sm.mkhc Zpz_sc00817.1.g00230.1.sm.mkhc
Zpz_sc00817.1.g00240.1.am.mk Zpz_sc00817.1.g00250.1.sm.mkhc Zpz_sc00817.1.g00260.1.am.mk Zpz_sc00817.1.g00280.1.sm.mk Zpz_sc00817.1.g00290.1.am.mk Zpz_sc00818.1.g00170.1.sm.mkhc Zpz_sc00818.1.g00180.1.am.mk Zpz_sc00818.1.g00200.1.sm.mkhc Zpz_sc00818.1.g00210.1.sm.mk Zpz_sc00818.1.g00250.1.sm.mkhc Zpz_sc00819.1.g00070.1.am.mkhc Zpz_sc00819.1.g00090.1.sm.mkhc Zpz_sc00819.1.g00100.1.es.mkhc Zpz_sc00820.1.g00040.1.sm.mkhc Zpz_sc00820.1.g00060.1.am.mk Zpz_sc00820.1.g00080.1.sm.mkhc Zpz_sc00820.1.g00150.1.am.mk Zpz_sc00820.1.g00170.1.sm.mk Zpz_sc00820.1.g00180.1.sm.mkhc Zpz_sc00820.1.g00200.1.sm.mk Zpz_sc00821.1.g00030.1.sm.mk Zpz_sc00821.1.g00060.1.am.mkhc Zpz_sc00821.1.g00110.1.sm.mkhc Zpz_sc00822.1.g00020.1.sm.mk Zpz_sc00822.1.g00040.1.sm.mkhc
Zpz_sc00823.1.g00090.1.am.mk Zpz_sc00823.1.g00140.1.sm.mk Zpz_sc00823.1.g00190.1.sm.mk Zpz_sc00823.1.g00200.1.sm.mk Zpz_sc00823.1.g00210.1.sm.mkhc Zpz_sc00823.1.g00230.1.am.mk Zpz_sc00824.1.g00020.1.am.mk Zpz_sc00825.1.g00090.1.am.mk Zpz_sc00826.1.g00010.1.sm.mk Zpz_sc00826.1.g00070.1.am.mk Zpz_sc00826.1.g00110.1.am.mk Zpz_sc00827.1.g00050.1.am.mk Zpz_sc00828.1.g00010.1.am.mk Zpz_sc00828.1.g00020.1.sm.mk Zpz_sc00829.1.g00020.1.am.mk Zpz_sc00829.1.g00090.1.sm.mkhc Zpz_sc00829.1.g00110.1.sm.mkhc Zpz_sc00829.1.g00120.1.sm.mkhc Zpz_sc00829.1.g00130.1.sm.mkhc Zpz_sc00829.1.g00150.1.sm.mkhc Zpz_sc00829.1.g00160.1.am.mk Zpz_sc00829.1.g00240.1.sm.mkhc Zpz_sc00830.1.g00040.1.sm.mkhc Zpz_sc00830.1.g00080.1.sm.mkhc Zpz_sc00830.1.g00090.1.am.mk
Zpz_sc00830.1.g00120.1.sm.mk Zpz_sc00831.1.g00020.1.am.mk Zpz_sc00831.1.g00060.1.sm.mkhc Zpz_sc00831.1.g00170.1.sm.mk Zpz_sc00831.1.g00200.1.am.mk Zpz_sc00831.1.g00240.1.sm.mk Zpz_sc00831.1.g00260.1.sm.mkhc Zpz_sc00831.1.g00300.1.am.mk Zpz_sc00832.1.g00110.1.am.mk Zpz_sc00833.1.g00010.1.am.mk Zpz_sc00834.1.g00020.1.sm.mk Zpz_sc00834.1.g00030.1.sm.mk Zpz_sc00834.1.g00050.1.am.mk Zpz_sc00834.1.g00060.1.am.mkhc Zpz_sc00834.1.g00120.1.sm.mk Zpz_sc00834.1.g00130.1.am.mk Zpz_sc00834.1.g00140.1.sm.mkhc Zpz_sc00834.1.g00150.1.sm.mkhc Zpz_sc00834.1.g00170.1.am.mkhc Zpz_sc00835.1.g00060.1.sm.mkhc Zpz_sc00835.1.g00140.1.am.mk Zpz_sc00835.1.g00190.1.sm.mkhc Zpz_sc00835.1.g00200.1.am.mk Zpz_sc00835.1.g00210.1.sm.mk Zpz_sc00835.1.g00270.1.am.mk
Zpz_sc00835.1.g00280.1.am.mk Zpz_sc00835.1.g00320.1.sm.mk Zpz_sc00836.1.g00010.1.am.mk Zpz_sc00836.1.g00020.1.am.mk Zpz_sc00836.1.g00030.1.sm.mkhc Zpz_sc00836.1.g00080.1.sm.mkhc Zpz_sc00836.1.g00100.1.sm.mkhc Zpz_sc00836.1.g00110.1.sm.mk Zpz_sc00836.1.g00130.1.sm.mkhc Zpz_sc00836.1.g00140.1.sm.mkhc Zpz_sc00837.1.g00050.1.sm.mk Zpz_sc00838.1.g00010.1.sm.mk Zpz_sc00838.1.g00020.1.sm.mkhc Zpz_sc00838.1.g00060.1.sm.mkhc Zpz_sc00838.1.g00080.1.sm.mk Zpz_sc00838.1.g00090.1.sm.mk Zpz_sc00838.1.g00110.1.am.mk Zpz_sc00838.1.g00120.1.am.mk Zpz_sc00838.1.g00150.1.sm.mk Zpz_sc00838.1.g00190.1.sm.mkhc Zpz_sc00838.1.g00200.1.sm.mkhc Zpz_sc00838.1.g00220.1.am.mk Zpz_sc00838.1.g00240.1.am.mk Zpz_sc00838.1.g00260.1.sm.mkhc Zpz_sc00838.1.g00270.1.sm.mkhc
Zpz_sc00838.1.g00280.1.sm.mk Zpz_sc00838.1.g00320.1.sm.mkhc Zpz_sc00839.1.g00020.1.sm.mkhc Zpz_sc00839.1.g00030.1.sm.mkhc Zpz_sc00839.1.g00040.1.am.mk Zpz_sc00839.1.g00050.1.am.mkhc Zpz_sc00839.1.g00080.1.sm.mk Zpz_sc00839.1.g00120.1.am.mk Zpz_sc00839.1.g00130.1.sm.mkhc Zpz_sc00839.1.g00140.1.am.mk Zpz_sc00840.1.g00010.1.sm.mk Zpz_sc00840.1.g00030.1.sm.mk Zpz_sc00840.1.g00070.1.am.mk Zpz_sc00840.1.g00100.1.am.mk Zpz_sc00840.1.g00120.1.am.mk Zpz_sc00841.1.g00020.1.sm.mkhc Zpz_sc00841.1.g00070.1.sm.mkhc Zpz_sc00841.1.g00220.1.sm.mk Zpz_sc00841.1.g00230.1.am.mkhc Zpz_sc00841.1.g00240.1.sm.mkhc Zpz_sc00842.1.g00010.1.am.mkhc Zpz_sc00842.1.g00060.1.am.mkhc Zpz_sc00842.1.g00080.1.am.mkhc Zpz_sc00843.1.g00010.1.sm.mk Zpz_sc00843.1.g00020.1.sm.mkhc
Zpz_sc00843.1.g00030.1.sm.mkhc Zpz_sc00843.1.g00160.1.am.mk Zpz_sc00843.1.g00270.1.am.mkhc Zpz_sc00844.1.g00020.1.sm.mkhc Zpz_sc00844.1.g00070.1.am.mkhc Zpz_sc00844.1.g00130.1.am.mk Zpz_sc00844.1.g00140.1.am.mk Zpz_sc00844.1.g00170.1.sm.mkhc Zpz_sc00844.1.g00240.1.sm.mkhc Zpz_sc00845.1.g00010.1.am.mk Zpz_sc00845.1.g00050.1.sm.mkhc Zpz_sc00845.1.g00130.1.am.mk Zpz_sc00845.1.g00140.1.sm.mk Zpz_sc00845.1.g00170.1.sm.mk Zpz_sc00845.1.g00290.1.sm.mk Zpz_sc00846.1.g00020.1.sm.mk Zpz_sc00846.1.g00040.1.sm.mk Zpz_sc00847.1.g00040.1.am.mkhc Zpz_sc00847.1.g00050.1.sm.mkhc Zpz_sc00847.1.g00080.1.sm.mkhc Zpz_sc00847.1.g00090.1.am.mk Zpz_sc00847.1.g00110.1.sm.mkhc Zpz_sc00847.1.g00140.1.sm.mk Zpz_sc00847.1.g00150.1.am.mk Zpz_sc00848.1.g00010.1.sm.mk
Zpz_sc00849.1.g00020.1.sm.mkhc Zpz_sc00849.1.g00030.1.sm.mkhc Zpz_sc00849.1.g00040.1.sm.mk Zpz_sc00849.1.g00080.1.am.mk Zpz_sc00849.1.g00130.1.sm.mk Zpz_sc00850.1.g00010.1.sm.mkhc Zpz_sc00851.1.g00010.1.sm.mk Zpz_sc00851.1.g00020.1.am.mk Zpz_sc00851.1.g00040.1.am.mk Zpz_sc00851.1.g00050.1.sm.mk Zpz_sc00851.1.g00120.1.sm.mkhc Zpz_sc00851.1.g00150.1.es.mkhc Zpz_sc00851.1.g00160.1.sm.mkhc Zpz_sc00851.1.g00170.1.sm.mk Zpz_sc00851.1.g00190.1.sm.mk Zpz_sc00851.1.g00200.1.am.mk Zpz_sc00851.1.g00210.1.sm.mk Zpz_sc00851.1.g00220.1.sm.mkhc Zpz_sc00851.1.g00230.1.sm.mkhc Zpz_sc00851.1.g00280.1.sm.mkhc Zpz_sc00853.1.g00060.1.am.mk Zpz_sc00853.1.g00070.1.am.mk Zpz_sc00853.1.g00210.1.es.mkhc Zpz_sc00853.1.g00220.1.am.mk Zpz_sc00854.1.g00070.1.sm.mkhc
Zpz_sc00854.1.g00080.1.am.mkhc Zpz_sc00854.1.g00150.1.am.mk Zpz_sc00854.1.g00190.1.sm.mk Zpz_sc00854.1.g00200.1.sm.mk Zpz_sc00854.1.g00210.1.sm.mkhc Zpz_sc00854.1.g00220.1.am.mk Zpz_sc00854.1.g00230.1.am.mk Zpz_sc00854.1.g00260.1.am.mk Zpz_sc00854.1.g00310.1.sm.mkhc Zpz_sc00854.1.g00340.1.am.mk Zpz_sc00854.1.g00350.1.sm.mkhc Zpz_sc00855.1.g00060.1.am.mkhc Zpz_sc00855.1.g00100.1.sm.mk Zpz_sc00855.1.g00140.1.sm.mkhc Zpz_sc00856.1.g00040.1.am.mk Zpz_sc00856.1.g00080.1.sm.mk Zpz_sc00856.1.g00090.1.sm.mkhc Zpz_sc00856.1.g00150.1.sm.mkhc Zpz_sc00856.1.g00220.1.am.mk Zpz_sc00856.1.g00230.1.am.mk Zpz_sc00856.1.g00260.1.am.mk Zpz_sc00856.1.g00270.1.am.mkhc Zpz_sc00856.1.g00310.1.sm.mk Zpz_sc00856.1.g00330.1.am.mk Zpz_sc00856.1.g00340.1.am.mk
Zpz_sc00857.1.g00010.1.am.mk Zpz_sc00857.1.g00020.1.sm.mk Zpz_sc00857.1.g00100.1.sm.mkhc Zpz_sc00857.1.g00110.1.sm.mk Zpz_sc00857.1.g00170.1.am.mk Zpz_sc00857.1.g00190.1.sm.mkhc Zpz_sc00857.1.g00200.1.am.mk Zpz_sc00857.1.g00220.1.sm.mkhc Zpz_sc00857.1.g00230.1.am.mk Zpz_sc00857.1.g00240.1.am.mk Zpz_sc00857.1.g00290.1.am.mk Zpz_sc00857.1.g00300.1.sm.mkhc Zpz_sc00857.1.g00340.1.sm.mk Zpz_sc00858.1.g00010.1.sm.mk Zpz_sc00858.1.g00090.1.sm.mk Zpz_sc00858.1.g00120.1.sm.mkhc Zpz_sc00858.1.g00130.1.sm.mkhc Zpz_sc00858.1.g00160.1.am.mk Zpz_sc00858.1.g00180.1.am.mkhc Zpz_sc00858.1.g00210.1.am.mkhc Zpz_sc00859.1.g00010.1.am.mk Zpz_sc00859.1.g00050.1.sm.mk Zpz_sc00859.1.g00170.1.sm.mkhc Zpz_sc00859.1.g00230.1.sm.mk Zpz_sc00861.1.g00010.1.sm.mk
Zpz_sc00861.1.g00020.1.sm.mkhc Zpz_sc00861.1.g00030.1.sm.mk Zpz_sc00861.1.g00040.1.am.mk Zpz_sc00861.1.g00110.1.am.mk Zpz_sc00861.1.g00170.1.am.mk Zpz_sc00861.1.g00210.1.sm.mkhc Zpz_sc00861.1.g00230.1.am.mkhc Zpz_sc00861.1.g00240.1.sm.mk Zpz_sc00861.1.g00260.1.am.mk Zpz_sc00863.1.g00020.1.sm.mkhc Zpz_sc00863.1.g00030.1.sm.mkhc Zpz_sc00863.1.g00090.1.sm.mk Zpz_sc00863.1.g00100.1.sm.mkhc Zpz_sc00864.1.g00010.1.sm.mk Zpz_sc00865.1.g00060.1.sm.mk Zpz_sc00865.1.g00080.1.sm.mkhc Zpz_sc00865.1.g00090.1.sm.mk Zpz_sc00865.1.g00100.1.sm.mkhc Zpz_sc00865.1.g00160.1.am.mk Zpz_sc00865.1.g00180.1.am.mk Zpz_sc00865.1.g00310.1.am.mk Zpz_sc00866.1.g00010.1.am.mk Zpz_sc00866.1.g00050.1.sm.mkhc Zpz_sc00866.1.g00080.1.sm.mk Zpz_sc00866.1.g00110.1.am.mkhc
Zpz_sc00866.1.g00140.1.sm.mkhc Zpz_sc00866.1.g00150.1.sm.mkhc Zpz_sc00866.1.g00160.1.am.mk Zpz_sc00867.1.g00020.1.sm.mk Zpz_sc00867.1.g00030.1.am.mk Zpz_sc00867.1.g00100.1.sm.mk Zpz_sc00867.1.g00110.1.am.mk Zpz_sc00867.1.g00160.1.sm.mkhc Zpz_sc00867.1.g00210.1.sm.mkhc Zpz_sc00867.1.g00220.1.sm.mk Zpz_sc00868.1.g00020.1.am.mk Zpz_sc00868.1.g00050.1.am.mk Zpz_sc00868.1.g00100.1.es.mkhc Zpz_sc00868.1.g00120.1.am.mkhc Zpz_sc00868.1.g00140.1.sm.mkhc Zpz_sc00868.1.g00210.1.sm.mkhc Zpz_sc00868.1.g00250.1.sm.mkhc Zpz_sc00869.1.g00060.1.am.mk Zpz_sc00869.1.g00080.1.sm.mk Zpz_sc00869.1.g00090.1.am.mk Zpz_sc00869.1.g00190.1.sm.mk Zpz_sc00870.1.g00100.1.sm.mkhc Zpz_sc00870.1.g00170.1.am.mk Zpz_sc00870.1.g00190.1.sm.mk Zpz_sc00871.1.g00060.1.am.mk
Zpz_sc00872.1.g00010.1.am.mk Zpz_sc00872.1.g00040.1.am.mk Zpz_sc00873.1.g00060.1.sm.mkhc Zpz_sc00873.1.g00100.1.sm.mk Zpz_sc00874.1.g00010.1.sm.mk Zpz_sc00874.1.g00060.1.am.mk Zpz_sc00874.1.g00070.1.am.mk Zpz_sc00875.1.g00020.1.am.mk Zpz_sc00876.1.g00080.1.am.mk Zpz_sc00876.1.g00100.1.sm.mkhc Zpz_sc00876.1.g00130.1.sm.mkhc Zpz_sc00876.1.g00140.1.sm.mk Zpz_sc00876.1.g00150.1.am.mkhc Zpz_sc00876.1.g00160.1.am.mk Zpz_sc00876.1.g00220.1.am.mk Zpz_sc00877.1.g00060.1.sm.mkhc Zpz_sc00877.1.g00070.1.es.mkhc Zpz_sc00877.1.g00100.1.sm.mkhc Zpz_sc00878.1.g00030.1.sm.mkhc Zpz_sc00878.1.g00190.1.sm.mkhc Zpz_sc00878.1.g00200.1.am.mkhc Zpz_sc00878.1.g00280.1.es.mkhc Zpz_sc00879.1.g00010.1.am.mk Zpz_sc00879.1.g00020.1.am.mk Zpz_sc00879.1.g00060.1.sm.mkhc
Zpz_sc00879.1.g00110.1.am.mk Zpz_sc00879.1.g00140.1.sm.mkhc Zpz_sc00880.1.g00040.1.sm.mkhc Zpz_sc00880.1.g00050.1.sm.mkhc Zpz_sc00880.1.g00100.1.sm.mkhc Zpz_sc00880.1.g00130.1.sm.mkhc Zpz_sc00881.1.g00060.1.sm.mk Zpz_sc00881.1.g00070.1.sm.mk Zpz_sc00881.1.g00090.1.sm.mk Zpz_sc00881.1.g00110.1.am.mk Zpz_sc00883.1.g00040.1.sm.mk Zpz_sc00883.1.g00050.1.am.mk Zpz_sc00883.1.g00080.1.am.mk Zpz_sc00883.1.g00120.1.sm.mk Zpz_sc00883.1.g00150.1.sm.mk Zpz_sc00883.1.g00170.1.am.mk Zpz_sc00883.1.g00180.1.sm.mkhc Zpz_sc00883.1.g00230.1.sm.mkhc Zpz_sc00884.1.g00100.1.sm.mkhc Zpz_sc00885.1.g00060.1.am.mk Zpz_sc00885.1.g00090.1.sm.mkhc Zpz_sc00886.1.g00120.1.sm.mkhc Zpz_sc00887.1.g00060.1.am.mkhc Zpz_sc00887.1.g00070.1.am.mk Zpz_sc00887.1.g00080.1.sm.mkhc
Zpz_sc00887.1.g00110.1.sm.mk Zpz_sc00887.1.g00160.1.sm.mkhc Zpz_sc00888.1.g00030.1.am.mk Zpz_sc00888.1.g00040.1.am.mk Zpz_sc00888.1.g00080.1.sm.mk Zpz_sc00888.1.g00140.1.am.mkhc Zpz_sc00888.1.g00150.1.sm.mkhc Zpz_sc00888.1.g00160.1.sm.mk Zpz_sc00888.1.g00170.1.am.mkhc Zpz_sc00888.1.g00180.1.sm.mk Zpz_sc00888.1.g00190.1.am.mk Zpz_sc00889.1.g00010.1.sm.mk Zpz_sc00889.1.g00050.1.am.mk Zpz_sc00889.1.g00090.1.sm.mkhc Zpz_sc00889.1.g00100.1.sm.mkhc Zpz_sc00889.1.g00110.1.sm.mk Zpz_sc00889.1.g00120.1.am.mk Zpz_sc00889.1.g00140.1.sm.mkhc Zpz_sc00889.1.g00150.1.sm.mkhc Zpz_sc00889.1.g00210.1.am.mkhc Zpz_sc00889.1.g00260.1.sm.mk Zpz_sc00889.1.g00290.1.sm.mkhc Zpz_sc00889.1.g00300.1.am.mkhc Zpz_sc00889.1.g00310.1.sm.mkhc Zpz_sc00889.1.g00320.1.sm.mk
Zpz_sc00889.1.g00370.1.sm.mk Zpz_sc00890.1.g00010.1.sm.mk Zpz_sc00890.1.g00030.1.sm.mkhc Zpz_sc00890.1.g00040.1.sm.mk Zpz_sc00890.1.g00050.1.am.mk Zpz_sc00890.1.g00060.1.am.mk Zpz_sc00890.1.g00070.1.sm.mkhc Zpz_sc00890.1.g00150.1.am.mkhc Zpz_sc00890.1.g00170.1.sm.mkhc Zpz_sc00890.1.g00180.1.am.mk Zpz_sc00891.1.g00040.1.sm.mkhc Zpz_sc00891.1.g00050.1.sm.mkhc Zpz_sc00891.1.g00100.1.sm.mkhc Zpz_sc00891.1.g00160.1.sm.mkhc Zpz_sc00891.1.g00180.1.sm.mk Zpz_sc00892.1.g00030.1.am.mk Zpz_sc00892.1.g00040.1.am.mk Zpz_sc00892.1.g00060.1.sm.mk Zpz_sc00892.1.g00080.1.sm.mkhc Zpz_sc00892.1.g00090.1.sm.mkhc Zpz_sc00892.1.g00100.1.sm.mk Zpz_sc00892.1.g00170.1.sm.mkhc Zpz_sc00893.1.g00080.1.am.mk Zpz_sc00893.1.g00090.1.am.mkhc Zpz_sc00893.1.g00150.1.am.mk

Regulon: Zpz_sc00113.1.g00680.1.am.mk targets
